Carbamoyl phosphate degradation in Eubacterium barkeri

Class: Metabolic intermediate metabolism. Proteins placed by automatic annotation (unreviewed entries).

Sub-pathway: CO(2) and NH(3) from carbamoyl phosphate
Step 1 of 1: carbamate kinase (EC 2.7.2.2). Genes: SAMN04488579_1288 (A0A1H3J9N5)
  hydrogencarbonate + NH4(+) + ATP = carbamoyl phosphate + ADP + H2O + H(+) [RHEA:10152]
